Glycogen biosynthesis in Arthrobacter crusticola

Class: Glycan biosynthesis. Proteins placed by automatic annotation (unreviewed entries).

Member: glucose-1-phosphate adenylyltransferase (EC 2.7.7.27). Genes: glgC (E2F48_02890, A0A4R5U3U9)
  alpha-D-glucose 1-phosphate + ATP + H(+) = ADP-alpha-D-glucose + diphosphate [RHEA:12120]
Member: maltokinase (EC 2.7.1.175). Genes: glgB (E2F48_13960, A0A4V3AML1)
  D-maltose + ATP = alpha-maltose 1-phosphate + ADP + H(+) [RHEA:31915]
